Organism: Rattus norvegicus (translated from human by orthology)
Modification: methylation

Substrates and sites (the sources may list a subunit or partner of the modifying enzyme):
- Vcp: Lys315 [SIGNOR; PMID 29719249]

Enzyme: A6INS0